Glutathione metabolism in Commensalibacter intestini

Class: Sulfur metabolism. Proteins placed by automatic annotation (unreviewed entries).

Member: glutathione gamma-glutamate hydrolase (EC 3.4.19.13); gamma-glutamyltransferase (EC 2.3.2.2). Genes: ggt (HK18_04590, A0A251ZWZ6)
  an S-substituted glutathione + H2O = an S-substituted L-cysteinylglycine + L-glutamate [RHEA:59468]
  an N-terminal (5-L-glutamyl)-[peptide] + an alpha-amino acid = 5-L-glutamyl amino acid + an N-terminal L-alpha-aminoacyl-[peptide] [RHEA:23904]
  glutathione + H2O = L-cysteinylglycine + L-glutamate [RHEA:28807]
